Organism: Candidatus Pantoea soli. Proteins placed by automatic annotation (unreviewed entries).

Sub-pathway: L-homoserine from L-aspartate
Step 1 of 3: aspartate kinase (EC 2.7.2.4). Genes: lysC (D8B20_01145, A0A518X8Q4)
  L-aspartate + ATP = 4-phospho-L-aspartate + ADP [RHEA:23776]
Step 1 of 3: aspartate kinase (EC 2.7.2.4); homoserine dehydrogenase (EC 1.1.1.3). Genes: D8B20_03025 (A0A518X9P5), D8B20_16765 (A0A518XGV2)
  L-aspartate + ATP = 4-phospho-L-aspartate + ADP [RHEA:23776]
  L-homoserine + NAD(+) = L-aspartate 4-semialdehyde + NADH + H(+) [RHEA:15757]
  L-homoserine + NADP(+) = L-aspartate 4-semialdehyde + NADPH + H(+) [RHEA:15761]
Step 2 of 3: aspartate-semialdehyde dehydrogenase (EC 1.2.1.11). Genes: asd (D8B20_01175, A0A518X8S9)
  L-aspartate 4-semialdehyde + phosphate + NADP(+) = 4-phospho-L-aspartate + NADPH + H(+) [RHEA:24284]

Sub-pathway: L-methionine from L-homocysteine (MetH route)
Step 1 of 1: methionine synthase (EC 2.1.1.13). Genes: D8B20_01115 (A0A518XH84)
  (6S)-5-methyl-5,6,7,8-tetrahydrofolate + L-homocysteine = (6S)-5,6,7,8-tetrahydrofolate + L-methionine [RHEA:11172]

Sub-pathway: O-succinyl-L-homoserine from L-homoserine
Step 1 of 1: homoserine O-succinyltransferase (EC 2.3.1.46). Genes: metAS (D8B20_01090, A0A518X8S5)
  L-homoserine + succinyl-CoA = O-succinyl-L-homoserine + CoA [RHEA:22008]

Pathway: L-methionine biosynthesis via de novo pathway (amino-acid biosynthesis) in Candidatus Pantoea soli.
